Organism: Sequoiadendron giganteum
Source: MapMan bin assignment (PLAZA 5.0)

Component (1):
SEGI_09869

Component TML (1):
SEGI_38070

Component TWD40 (2):
SEGI_06427, SEGI_22339

Component TASH3 (1):
SEGI_40037

Component CAP1/ECA4 (1):
SEGI_18177

Component EH (1):
SEGI_01105

MapMan bin: Vesicle trafficking > post-Golgi trafficking > clathrin coated vesicle (CCV) machinery > TPLATE cargo co-adaptor complex
Identifier: 22.3.1.7
Parent bin: Vesicle trafficking > post-Golgi trafficking > clathrin coated vesicle (CCV) machinery
Child terms with annotated genes: Vesicle trafficking > post-Golgi trafficking > clathrin coated vesicle (CCV) machinery > TPLATE cargo co-adaptor complex > component TPLATE (1); Vesicle trafficking > post-Golgi trafficking > clathrin coated vesicle (CCV) machinery > TPLATE cargo co-adaptor complex > component TML (1); Vesicle trafficking > post-Golgi trafficking > clathrin coated vesicle (CCV) machinery > TPLATE cargo co-adaptor complex > component TWD40 (2); Vesicle trafficking > post-Golgi trafficking > clathrin coated vesicle (CCV) machinery > TPLATE cargo co-adaptor complex > component TASH3 (1); Vesicle trafficking > post-Golgi trafficking > clathrin coated vesicle (CCV) machinery > TPLATE cargo co-adaptor complex > component CAP1/ECA4 (1); Vesicle trafficking > post-Golgi trafficking > clathrin coated vesicle (CCV) machinery > TPLATE cargo co-adaptor complex > component EH (1)
